Glycine and Serine Metabolism in Flavobacterium saccharophilum DSM 1811
Subsystem of EMBL GEMs Flavobacterium saccharophilum DSM 1811, a genome-scale metabolic model of Flavobacterium saccharophilum DSM 1811. It holds 9 reactions and 10 genes.
The model file names no subsystems; reactions are grouped by the subsystem or pathway that their identifiers have in BiGG, VMH, KEGG or MetaCyc, so a group may be only a fragment of its pathway.

- NADP+ + D-Serine <=> 2-Aminomalonate semialdehyde + H+ + NADPH in the cytosol. D-serine dehydrogenase, encoded by WP_072969796.1.
- NADP+ + L-Serine <=> 2-Aminomalonate semialdehyde + H+ + NADPH in the cytosol. L-serine dehydrogenase (EC 1.1.1.276), encoded by WP_072969796.1.
- ATP + (R)-Glycerate => D-Glycerate 2-phosphate + ADP + H+ in the cytosol. Glycerate kinase (EC 2.7.1.31), no gene assigned.
- 3-Phospho-D-glycerate + NAD+ => 3-Phosphohydroxypyruvate + H+ + NADH in the cytosol. Phosphoglycerate dehydrogenase (EC 1.1.1.95), encoded by WP_072971406.1 or WP_086065102.1.
- 3-Phosphohydroxypyruvate + L-Glutamate => 2-Oxoglutarate + O-Phospho-L-serine in the cytosol. Phosphoserine transaminase (EC 2.6.1.52), encoded by WP_072971403.1.
- H2O + O-Phospho-L-serine => Phosphate + L-Serine in the cytosol. Phosphoserine phosphatase (L-serine) (EC 3.1.3.3), encoded by WP_072975411.1.
- L-Serine + 5,6,7,8-Tetrahydrofolate <=> Glycine + H2O + 5,10-Methylenetetrahydrofolate in the cytosol. Glycine hydroxymethyltransferase, reversible (EC 2.1.2.1), encoded by WP_072971077.1.
- Acetyl-CoA + Glycine <=> L-2-Amino-3-oxobutanoate + CoA in the cytosol. Glycine C-acetyltransferase (EC 2.3.1.37), encoded by WP_072969785.1 or WP_072969873.1 or WP_072971517.1.
- L-Serine => Ammonium + Pyruvate in the cytosol. L-serine deaminase (EC 4.3.1.19), encoded by WP_072972634.1.